# RNA biosynthesis > RNA polymerase II-dependent transcription > transcription co-activation > SAGA complex > SPT recruitment module > component SPT20/ADA5

Organism: Solanum lycopersicum
Source: MapMan bin assignment (MapMan store resource 539)

Genes assigned to this bin (1):
- Solyc06g063010

Identifier: 15.3.4.3.3.3
Parent bin: RNA biosynthesis > RNA polymerase II-dependent transcription > transcription co-activation > SAGA complex > SPT recruitment module
